Pathway: Amino sugar and nucleotide sugar metabolism - Flavobacterium ammonificans
KEGG pathway fao00520
Organism: Flavobacterium ammonificans (Prokaryotes > Bacteria > Bacteroidota > Flavobacterium)
Genes are placed on KEGG's reference pathway by orthology. The organism may not use every step.
Class: Metabolism > Glycan biosynthesis and metabolism

[UDP-MurNAc biosynthesis, Fru-6P => UDP-MurNAc (module M00995, partly present)]
Step 1: D-Fructose 6-phosphate => D-Glucosamine 6-phosphate. L-Glutamine + D-Fructose 6-phosphate <=> L-Glutamate + D-Glucosamine 6-phosphate (R00768, EC 2.6.1.16). Catalysed by glutamine---fructose-6-phosphate transaminase (isomerizing): glmS (SHINM13_07270).
Step 2: D-Glucosamine 6-phosphate <=> alpha-D-Glucosamine 1-phosphate. Reaction R02060. No gene is listed for this step.
Step 3: alpha-D-Glucosamine 1-phosphate => N-Acetyl-alpha-D-glucosamine 1-phosphate. Reaction R05332. No gene is listed for this step.
Step 4: N-Acetyl-alpha-D-glucosamine 1-phosphate => UDP-N-acetyl-alpha-D-glucosamine. Reaction R00416. No gene is listed for this step.
Step 5: UDP-N-acetyl-alpha-D-glucosamine => UDP-N-acetyl-3-(1-carboxyvinyl)-D-glucosamine. Phosphoenolpyruvate + UDP-N-acetyl-alpha-D-glucosamine <=> UDP-N-acetyl-3-(1-carboxyvinyl)-D-glucosamine + Orthophosphate (R00660, EC 2.5.1.7). Catalysed by UDP-N-acetylglucosamine 1-carboxyvinyltransferase: murA (SHINM13_11790).
Step 6: UDP-N-acetyl-3-(1-carboxyvinyl)-D-glucosamine => UDP-N-acetylmuramate. UDP-N-acetylmuramate + NAD+ <=> UDP-N-acetyl-3-(1-carboxyvinyl)-D-glucosamine + NADH + H+ (R03191, EC 1.3.1.98). Catalysed by UDP-N-acetylmuramate dehydrogenase: murB (SHINM13_11400). Alternatively: UDP-N-acetylmuramate + NADP+ <=> UDP-N-acetyl-3-(1-carboxyvinyl)-D-glucosamine + NADPH + H+ (R03192, EC 1.3.1.98). Catalysed by UDP-N-acetylmuramate dehydrogenase: murB.

[GDP-Man biosynthesis, Man => GDP-Man (module M01015, partly present)]
Step 1: D-Mannose => D-Mannose 6-phosphate. Reaction R01326. No gene is listed for this step.
Step 2: D-Mannose 6-phosphate <=> D-Mannose 1-phosphate (R01818, EC 5.4.2.8). Catalysed by phosphomannomutase: SHINM13_18380.
Step 3: D-Mannose 1-phosphate <=> GDP-mannose. GTP + D-Mannose 1-phosphate <=> Diphosphate + GDP-mannose (R00885, EC 2.7.7.13). Catalysed by mannose-1-phosphate guanylyltransferase: SHINM13_10450.

[Further reactions]
* alpha-D-Glucose 6-phosphate <=> D-Glucose 1-phosphate. D-Glucose 1-phosphate <=> alpha-D-Glucose 6-phosphate (R00959, EC 5.4.2.2). Catalysed by phosphoglucomutase: SHINM13_11910.
* UDP-glucose => UDP-glucuronate. UDP-glucose + H2O + 2 NAD+ <=> UDP-glucuronate + 2 NADH + 2 H+ (R00286, EC 1.1.1.22). Catalysed by UDPglucose 6-dehydrogenase: ugd (SHINM13_10400).
* UDP-glucose <=> UDP-alpha-D-galactose (R00291, EC 5.1.3.2). Catalysed by UDP-glucose 4-epimerase: galE (SHINM13_01780).
* D-Glucosamine 6-phosphate => D-Fructose 6-phosphate. D-Glucosamine 6-phosphate + H2O <=> D-Fructose 6-phosphate + Ammonia (R00765, EC 3.5.99.6). Catalysed by glucosamine-6-phosphate deaminase: SHINM13_15180.
* UDP-N-acetyl-alpha-D-glucosamine <=> UDP-N-acetyl-D-galactosamine (R00418, EC 5.1.3.7). Catalysed by UDP-N-acetylglucosamine/UDP-N-acetyl-alpha-D-glucosaminouronate 4-epimerase: SHINM13_10510.
* N-Acetylmuramic acid 6-phosphate <=> N-Acetyl-D-glucosamine 6-phosphate. (R)-Lactate + N-Acetyl-D-glucosamine 6-phosphate <=> N-Acetylmuramic acid 6-phosphate + H2O (R08555, EC 4.2.1.126). Catalysed by N-acetylmuramic acid 6-phosphate etherase: murQ_1 (SHINM13_12560), murQ_2 (SHINM13_15140).
* alpha-D-Glucose 6-phosphate <=> beta-D-Fructose 6-phosphate (R02740, EC 5.3.1.9). Catalysed by glucose-6-phosphate isomerase: pgi (SHINM13_04260).
* alpha-D-Glucose 6-phosphate <=> D-Fructose 6-phosphate (R13199, EC 5.3.1.9). Catalysed by glucose-6-phosphate isomerase: pgi.
* D-Glucose 1-phosphate => dTDP-glucose. dTTP + D-Glucose 1-phosphate <=> Diphosphate + dTDP-glucose (R02328, EC 2.7.7.24). Catalysed by glucose-1-phosphate thymidylyltransferase: SHINM13_05320, rmlA (SHINM13_10830).
* D-Fructose => D-Fructose 6-phosphate. ATP + D-Fructose <=> ADP + D-Fructose 6-phosphate (R00760, EC 2.7.1.4). Catalysed by fructokinase: SHINM13_02390, SHINM13_06310.
